Glycine and Serine Metabolism in Pseudorhodobacter antarcticus KCTC 23700
Subsystem of EMBL GEMs Pseudorhodobacter antarcticus KCTC 23700, a genome-scale metabolic model of Pseudorhodobacter antarcticus KCTC 23700. It holds 9 reactions and 10 genes.
The model file names no subsystems; reactions are grouped by the subsystem or pathway that their identifiers have in BiGG, VMH, KEGG or MetaCyc, so a group may be only a fragment of its pathway.

1. Glycerate kinase (GLYCK2), EC 2.7.1.31
   ATP + (R)-Glycerate → D-Glycerate 2-phosphate + ADP + H+  (cytosol)
   Genes: WP_050521264.1

2. Phosphoglycerate dehydrogenase (PGCD), EC 1.1.1.95
   3-Phospho-D-glycerate + NAD+ → 3-Phosphohydroxypyruvate + H+ + NADH  (cytosol)
   Genes: WP_050517993.1 or WP_050520893.1

3. Phosphoserine transaminase (PSERT), EC 2.6.1.52
   3-Phosphohydroxypyruvate + L-Glutamate → 2-Oxoglutarate + O-Phospho-L-serine  (cytosol)
   Genes: WP_050517994.1

4. Phosphoserine phosphatase (L-serine) (PSP_L), EC 3.1.3.3
   H2O + O-Phospho-L-serine → Phosphate + L-Serine  (cytosol)
   Genes: WP_050517995.1

5. Glycine hydroxymethyltransferase, reversible (GHMT2r), EC 2.1.2.1
   L-Serine + 5,6,7,8-Tetrahydrofolate ⇌ Glycine + H2O + 5,10-Methylenetetrahydrofolate  (cytosol)
   Genes: WP_050521120.1

6. Glycine C-acetyltransferase (GLYAT), EC 2.3.1.37
   Acetyl-CoA + Glycine ⇌ L-2-Amino-3-oxobutanoate + CoA  (cytosol)
   Genes: WP_050519023.1

7. L-serine deaminase (SERD_L), EC 4.3.1.19
   L-Serine → Ammonium + Pyruvate  (cytosol)
   Genes: WP_050520934.1 or WP_082224827.1

8. D-serine deaminase (SERD_D), EC 4.3.1.18
   D-Serine → Ammonium + Pyruvate  (cytosol)
   Genes: WP_050520934.1

9. L-threonine dehydrogenase (THRD), EC 1.1.1.103
   NAD+ + L-Threonine → L-2-Amino-3-oxobutanoate + H+ + NADH  (cytosol)
   Genes: WP_050519022.1